PpGpp biosynthesis in Streptomyces tubercidicus

Class: Purine metabolism. Proteins placed by automatic annotation (unreviewed entries).

Sub-pathway: ppGpp from GTP
Step 1 of 2: GTP diphosphokinase (EC 2.7.6.5). Genes: relA (Stube_57350, A0A640V0J0)
  GTP + ATP = guanosine 3'-diphosphate 5'-triphosphate + AMP [RHEA:22088]
